# Glycerolipid metabolism - Anoxybacillus sp. PDR2
KEGG pathway and00561
Organism: Anoxybacillus sp. PDR2 (Prokaryotes > Bacteria > Bacilli > Anoxybacillus)
Projected from a reference pathway through KEGG orthologs, so not all of it need apply to this organism.
Class: Metabolism > Lipid metabolism

Reactions
  1-Acyl-sn-glycerol 3-phosphate => Phosphatidate. Phosphatidate + CoA <=> 1-Acyl-sn-glycerol 3-phosphate + Acyl-CoA (R02241, EC 2.3.1.51). Catalysed by 1-acyl-sn-glycerol-3-phosphate acyltransferase: GRQ40_11895.
  Glycerol => sn-Glycerol 3-phosphate. ATP + Glycerol <=> ADP + sn-Glycerol 3-phosphate (R00847, EC 2.7.1.30). Catalysed by glycerol kinase: glpK (GRQ40_17025).
  Acyl phosphate + sn-Glycerol 3-phosphate => 1-Acyl-sn-glycerol 3-phosphate. Acyl phosphate + sn-Glycerol 3-phosphate <=> 1-Acyl-sn-glycerol 3-phosphate + Orthophosphate (R12241, EC 2.3.1.275). Catalysed by acyl phosphate:glycerol-3-phosphate acyltransferase: plsY (GRQ40_08445).
  1,2-Diacyl-sn-glycerol => Phosphatidate. ATP + 1,2-Diacyl-sn-glycerol <=> ADP + Phosphatidate (R02240, EC 2.7.1.107). Catalysed by diacylglycerol kinase (ATP): GRQ40_02255, GRQ40_05310.
  1,2-Diacyl-sn-glycerol => 3-D-Glucosyl-1,2-diacylglycerol. UDP-glucose + 1,2-Diacyl-sn-glycerol <=> UDP + 3-D-Glucosyl-1,2-diacylglycerol (R02689, EC 2.4.1.315). Catalysed by processive 1,2-diacylglycerol beta-glucosyltransferase: GRQ40_01605.
  3-D-Glucosyl-1,2-diacylglycerol => Diglucosyldiacylglycerol. 3-D-Glucosyl-1,2-diacylglycerol + UDP-glucose <=> Diglucosyldiacylglycerol + UDP (R04377, EC 2.4.1.315). Catalysed by processive 1,2-diacylglycerol beta-glucosyltransferase: GRQ40_01605.
  Diglucosyldiacylglycerol => Glycerophosphoglycoglycerolipid. Phosphatidylglycerol + Diglucosyldiacylglycerol <=> 1,2-Diacyl-sn-glycerol + Glycerophosphoglycoglycerolipid (R05081, EC 2.7.8.20). Catalysed by lipoteichoic acid synthase: GRQ40_01460, GRQ40_12975.
  Digalactosyl-diacylglycerol => 1,2-Diacyl-3-beta-D-galactosyl-sn-glycerol. Digalactosyl-diacylglycerol + H2O <=> 1,2-Diacyl-3-beta-D-galactosyl-sn-glycerol + D-Galactose (R04470, EC 3.2.1.22). Catalysed by alpha-galactosidase: GRQ40_11550.
  alpha-Kojibiosyldiacylglycerol => Glycerophosphoglycoglycerolipid. Phosphatidylglycerol + alpha-Kojibiosyldiacylglycerol <=> 1,2-Diacyl-sn-glycerol + Glycerophosphoglycoglycerolipid (R10849, EC 2.7.8.20). Catalysed by lipoteichoic acid synthase: GRQ40_01460, GRQ40_12975.
  Glycerone => Glycerone phosphate. Phosphoenolpyruvate + Glycerone <=> Pyruvate + Glycerone phosphate (R01012, EC 2.7.1.121). Catalysed by phosphoenolpyruvate---glycerone phosphotransferase subunit DhaK: dhaK (GRQ40_17000); phosphoenolpyruvate---glycerone phosphotransferase subunit DhaL: dhaL (GRQ40_17005); phosphoenolpyruvate---glycerone phosphotransferase subunit DhaM: dhaM (GRQ40_17010).
  D-Glyceraldehyde <=> D-Glycerate. D-Glyceraldehyde + NAD+ + H2O <=> D-Glycerate + NADH + H+ (R01752, EC 1.2.1.3). Catalysed by aldehyde dehydrogenase (NAD+): GRQ40_10635.
  D-Glycerate => 2-Phospho-D-glycerate. D-Glycerate + ATP <=> 2-Phospho-D-glycerate + ADP (R08572, EC 2.7.1.165). Catalysed by glycerate 2-kinase: GRQ40_18045.
  Acyl-[acyl-carrier protein] => Acyl phosphate. Acyl-[acyl-carrier protein] + Orthophosphate <=> Acyl phosphate + Acyl-carrier protein (R12240, EC 2.3.1.274). Catalysed by phosphate acyltransferase: plsX (GRQ40_06510).
